Sme2.5_00146.1_g00017.1 targets (part 5 of 7)
Solanum melongena, PlantRegMap

Method: promoter scan with the factor's binding motif, no further support

Genes with the motif in their promoter, continued:
Sme2.5_03921.1_g00004.1, Sme2.5_03927.1_g00001.1, Sme2.5_03928.1_g00001.1, Sme2.5_03928.1_g00004.1, Sme2.5_03930.1_g00004.1, Sme2.5_03933.1_g00003.1, Sme2.5_03933.1_g00006.1, Sme2.5_03933.1_g00007.1, Sme2.5_03936.1_g00010.1, Sme2.5_03937.1_g00002.1, Sme2.5_03943.1_g00003.1, Sme2.5_03944.1_g00003.1, Sme2.5_03944.1_g00005.1, Sme2.5_03951.1_g00001.1, Sme2.5_03951.1_g00007.1, Sme2.5_03951.1_g00008.1, Sme2.5_03951.1_g00009.1, Sme2.5_03958.1_g00001.1, Sme2.5_03959.1_g00004.1, Sme2.5_03963.1_g00006.1, Sme2.5_03964.1_g00004.1, Sme2.5_03969.1_g00003.1, Sme2.5_03969.1_g00004.1, Sme2.5_03970.1_g00008.1, Sme2.5_03976.1_g00006.1,
Sme2.5_03978.1_g00003.1, Sme2.5_03980.1_g00002.1, Sme2.5_03981.1_g00005.1, Sme2.5_03983.1_g00004.1, Sme2.5_03985.1_g00002.1, Sme2.5_03985.1_g00004.1, Sme2.5_03990.1_g00002.1, Sme2.5_03996.1_g00006.1, Sme2.5_03997.1_g00002.1, Sme2.5_03997.1_g00006.1, Sme2.5_03999.1_g00001.1, Sme2.5_03999.1_g00002.1, Sme2.5_03999.1_g00005.1, Sme2.5_04000.1_g00006.1, Sme2.5_04001.1_g00004.1, Sme2.5_04002.1_g00008.1, Sme2.5_04005.1_g00006.1, Sme2.5_04007.1_g00007.1, Sme2.5_04007.1_g00013.1, Sme2.5_04008.1_g00004.1, Sme2.5_04012.1_g00005.1, Sme2.5_04013.1_g00004.1, Sme2.5_04014.1_g00002.1, Sme2.5_04017.1_g00006.1, Sme2.5_04019.1_g00004.1,
Sme2.5_04022.1_g00004.1, Sme2.5_04022.1_g00006.1, Sme2.5_04024.1_g00003.1, Sme2.5_04024.1_g00004.1, Sme2.5_04025.1_g00002.1, Sme2.5_04026.1_g00001.1, Sme2.5_04026.1_g00004.1, Sme2.5_04026.1_g00005.1, Sme2.5_04031.1_g00006.1, Sme2.5_04032.1_g00002.1, Sme2.5_04035.1_g00002.1, Sme2.5_04037.1_g00003.1, Sme2.5_04037.1_g00006.1, Sme2.5_04040.1_g00001.1, Sme2.5_04041.1_g00003.1, Sme2.5_04042.1_g00002.1, Sme2.5_04043.1_g00005.1, Sme2.5_04044.1_g00001.1, Sme2.5_04044.1_g00004.1, Sme2.5_04044.1_g00006.1, Sme2.5_04045.1_g00006.1, Sme2.5_04049.1_g00007.1, Sme2.5_04051.1_g00002.1, Sme2.5_04052.1_g00006.1, Sme2.5_04054.1_g00008.1,
Sme2.5_04055.1_g00002.1, Sme2.5_04061.1_g00005.1, Sme2.5_04062.1_g00005.1, Sme2.5_04064.1_g00002.1, Sme2.5_04067.1_g00002.1, Sme2.5_04069.1_g00001.1, Sme2.5_04069.1_g00005.1, Sme2.5_04071.1_g00002.1, Sme2.5_04071.1_g00007.1, Sme2.5_04076.1_g00006.1, Sme2.5_04077.1_g00001.1, Sme2.5_04077.1_g00002.1, Sme2.5_04078.1_g00003.1, Sme2.5_04079.1_g00004.1, Sme2.5_04079.1_g00005.1, Sme2.5_04079.1_g00008.1, Sme2.5_04080.1_g00005.1, Sme2.5_04081.1_g00003.1, Sme2.5_04082.1_g00002.1, Sme2.5_04085.1_g00002.1, Sme2.5_04086.1_g00002.1, Sme2.5_04086.1_g00004.1, Sme2.5_04088.1_g00002.1, Sme2.5_04088.1_g00004.1, Sme2.5_04089.1_g00004.1,
Sme2.5_04089.1_g00006.1, Sme2.5_04090.1_g00002.1, Sme2.5_04090.1_g00006.1, Sme2.5_04093.1_g00006.1, Sme2.5_04094.1_g00002.1, Sme2.5_04094.1_g00004.1, Sme2.5_04097.1_g00003.1, Sme2.5_04097.1_g00004.1, Sme2.5_04098.1_g00006.1, Sme2.5_04098.1_g00007.1, Sme2.5_04099.1_g00002.1, Sme2.5_04102.1_g00003.1, Sme2.5_04102.1_g00006.1, Sme2.5_04102.1_g00013.1, Sme2.5_04102.1_g00014.1, Sme2.5_04102.1_g00019.1, Sme2.5_04104.1_g00003.1, Sme2.5_04104.1_g00007.1, Sme2.5_04106.1_g00003.1, Sme2.5_04106.1_g00005.1, Sme2.5_04106.1_g00006.1, Sme2.5_04106.1_g00007.1, Sme2.5_04107.1_g00002.1, Sme2.5_04109.1_g00001.1, Sme2.5_04109.1_g00002.1,
Sme2.5_04110.1_g00007.1, Sme2.5_04111.1_g00002.1, Sme2.5_04111.1_g00004.1, Sme2.5_04113.1_g00005.1, Sme2.5_04113.1_g00008.1, Sme2.5_04114.1_g00005.1, Sme2.5_04116.1_g00005.1, Sme2.5_04124.1_g00006.1, Sme2.5_04129.1_g00004.1, Sme2.5_04132.1_g00001.1, Sme2.5_04133.1_g00001.1, Sme2.5_04138.1_g00005.1, Sme2.5_04139.1_g00003.1, Sme2.5_04141.1_g00001.1, Sme2.5_04142.1_g00001.1, Sme2.5_04143.1_g00001.1, Sme2.5_04143.1_g00006.1, Sme2.5_04145.1_g00001.1, Sme2.5_04145.1_g00003.1, Sme2.5_04145.1_g00004.1, Sme2.5_04149.1_g00001.1, Sme2.5_04149.1_g00003.1, Sme2.5_04152.1_g00001.1, Sme2.5_04153.1_g00002.1, Sme2.5_04154.1_g00004.1,
Sme2.5_04155.1_g00003.1, Sme2.5_04157.1_g00001.1, Sme2.5_04157.1_g00006.1, Sme2.5_04162.1_g00003.1, Sme2.5_04163.1_g00004.1, Sme2.5_04165.1_g00001.1, Sme2.5_04165.1_g00002.1, Sme2.5_04167.1_g00004.1, Sme2.5_04169.1_g00003.1, Sme2.5_04174.1_g00006.1, Sme2.5_04176.1_g00002.1, Sme2.5_04176.1_g00005.1, Sme2.5_04176.1_g00007.1, Sme2.5_04177.1_g00002.1, Sme2.5_04178.1_g00002.1, Sme2.5_04179.1_g00005.1, Sme2.5_04181.1_g00003.1, Sme2.5_04182.1_g00003.1, Sme2.5_04182.1_g00007.1, Sme2.5_04183.1_g00001.1, Sme2.5_04185.1_g00005.1, Sme2.5_04186.1_g00002.1, Sme2.5_04187.1_g00001.1, Sme2.5_04187.1_g00004.1, Sme2.5_04188.1_g00004.1,
Sme2.5_04190.1_g00004.1, Sme2.5_04190.1_g00006.1, Sme2.5_04195.1_g00005.1, Sme2.5_04197.1_g00001.1, Sme2.5_04197.1_g00004.1, Sme2.5_04200.1_g00005.1, Sme2.5_04201.1_g00001.1, Sme2.5_04205.1_g00001.1, Sme2.5_04205.1_g00004.1, Sme2.5_04205.1_g00006.1, Sme2.5_04207.1_g00003.1, Sme2.5_04207.1_g00004.1, Sme2.5_04208.1_g00001.1, Sme2.5_04208.1_g00010.1, Sme2.5_04211.1_g00001.1, Sme2.5_04211.1_g00005.1, Sme2.5_04212.1_g00001.1, Sme2.5_04213.1_g00003.1, Sme2.5_04214.1_g00005.1, Sme2.5_04215.1_g00003.1, Sme2.5_04217.1_g00002.1, Sme2.5_04218.1_g00003.1, Sme2.5_04219.1_g00001.1, Sme2.5_04220.1_g00002.1, Sme2.5_04221.1_g00003.1,
Sme2.5_04221.1_g00004.1, Sme2.5_04221.1_g00010.1, Sme2.5_04224.1_g00006.1, Sme2.5_04224.1_g00008.1, Sme2.5_04224.1_g00009.1, Sme2.5_04226.1_g00006.1, Sme2.5_04228.1_g00002.1, Sme2.5_04233.1_g00003.1, Sme2.5_04239.1_g00005.1, Sme2.5_04243.1_g00003.1, Sme2.5_04246.1_g00004.1, Sme2.5_04251.1_g00014.1, Sme2.5_04255.1_g00002.1, Sme2.5_04260.1_g00005.1, Sme2.5_04265.1_g00002.1, Sme2.5_04267.1_g00004.1, Sme2.5_04275.1_g00003.1, Sme2.5_04275.1_g00005.1, Sme2.5_04277.1_g00003.1, Sme2.5_04278.1_g00007.1, Sme2.5_04282.1_g00003.1, Sme2.5_04285.1_g00002.1, Sme2.5_04287.1_g00005.1, Sme2.5_04287.1_g00007.1, Sme2.5_04288.1_g00001.1,
Sme2.5_04289.1_g00009.1, Sme2.5_04290.1_g00002.1, Sme2.5_04291.1_g00001.1, Sme2.5_04292.1_g00002.1, Sme2.5_04292.1_g00004.1, Sme2.5_04295.1_g00012.1, Sme2.5_04297.1_g00007.1, Sme2.5_04303.1_g00002.1, Sme2.5_04303.1_g00004.1, Sme2.5_04304.1_g00004.1, Sme2.5_04306.1_g00001.1, Sme2.5_04307.1_g00008.1, Sme2.5_04308.1_g00001.1, Sme2.5_04308.1_g00003.1, Sme2.5_04308.1_g00004.1, Sme2.5_04308.1_g00005.1, Sme2.5_04309.1_g00001.1, Sme2.5_04309.1_g00004.1, Sme2.5_04312.1_g00001.1, Sme2.5_04312.1_g00002.1, Sme2.5_04312.1_g00005.1, Sme2.5_04312.1_g00006.1, Sme2.5_04319.1_g00001.1, Sme2.5_04321.1_g00002.1, Sme2.5_04321.1_g00004.1,
Sme2.5_04323.1_g00008.1, Sme2.5_04324.1_g00003.1, Sme2.5_04325.1_g00004.1, Sme2.5_04326.1_g00007.1, Sme2.5_04329.1_g00001.1, Sme2.5_04329.1_g00003.1, Sme2.5_04329.1_g00004.1, Sme2.5_04332.1_g00007.1, Sme2.5_04333.1_g00005.1, Sme2.5_04335.1_g00005.1, Sme2.5_04335.1_g00006.1, Sme2.5_04340.1_g00004.1, Sme2.5_04340.1_g00005.1, Sme2.5_04348.1_g00004.1, Sme2.5_04354.1_g00002.1, Sme2.5_04354.1_g00004.1, Sme2.5_04356.1_g00006.1, Sme2.5_04356.1_g00008.1, Sme2.5_04357.1_g00002.1, Sme2.5_04358.1_g00002.1, Sme2.5_04358.1_g00006.1, Sme2.5_04360.1_g00002.1, Sme2.5_04362.1_g00001.1, Sme2.5_04363.1_g00004.1, Sme2.5_04365.1_g00003.1,
Sme2.5_04366.1_g00001.1, Sme2.5_04367.1_g00005.1, Sme2.5_04368.1_g00003.1, Sme2.5_04368.1_g00004.1, Sme2.5_04370.1_g00005.1, Sme2.5_04370.1_g00006.1, Sme2.5_04370.1_g00007.1, Sme2.5_04375.1_g00009.1, Sme2.5_04375.1_g00011.1, Sme2.5_04375.1_g00012.1, Sme2.5_04380.1_g00014.1, Sme2.5_04383.1_g00001.1, Sme2.5_04384.1_g00001.1, Sme2.5_04386.1_g00002.1, Sme2.5_04387.1_g00002.1, Sme2.5_04387.1_g00009.1, Sme2.5_04391.1_g00003.1, Sme2.5_04394.1_g00001.1, Sme2.5_04394.1_g00004.1, Sme2.5_04394.1_g00005.1, Sme2.5_04396.1_g00005.1, Sme2.5_04397.1_g00002.1, Sme2.5_04398.1_g00002.1, Sme2.5_04398.1_g00004.1, Sme2.5_04401.1_g00002.1,
Sme2.5_04401.1_g00003.1, Sme2.5_04402.1_g00001.1, Sme2.5_04404.1_g00011.1, Sme2.5_04404.1_g00012.1, Sme2.5_04405.1_g00005.1, Sme2.5_04405.1_g00006.1, Sme2.5_04405.1_g00007.1, Sme2.5_04408.1_g00001.1, Sme2.5_04410.1_g00001.1, Sme2.5_04411.1_g00002.1, Sme2.5_04411.1_g00004.1, Sme2.5_04411.1_g00005.1, Sme2.5_04411.1_g00010.1, Sme2.5_04412.1_g00001.1, Sme2.5_04412.1_g00002.1, Sme2.5_04413.1_g00009.1, Sme2.5_04416.1_g00001.1, Sme2.5_04419.1_g00002.1, Sme2.5_04422.1_g00002.1, Sme2.5_04423.1_g00003.1, Sme2.5_04423.1_g00005.1, Sme2.5_04424.1_g00003.1, Sme2.5_04424.1_g00004.1, Sme2.5_04425.1_g00006.1, Sme2.5_04427.1_g00005.1,
Sme2.5_04429.1_g00001.1, Sme2.5_04436.1_g00002.1, Sme2.5_04437.1_g00004.1, Sme2.5_04437.1_g00006.1, Sme2.5_04438.1_g00002.1, Sme2.5_04442.1_g00004.1, Sme2.5_04444.1_g00003.1, Sme2.5_04446.1_g00002.1, Sme2.5_04447.1_g00001.1, Sme2.5_04450.1_g00003.1, Sme2.5_04452.1_g00003.1, Sme2.5_04453.1_g00004.1, Sme2.5_04454.1_g00009.1, Sme2.5_04456.1_g00002.1, Sme2.5_04456.1_g00003.1, Sme2.5_04457.1_g00001.1, Sme2.5_04458.1_g00004.1, Sme2.5_04459.1_g00005.1, Sme2.5_04462.1_g00003.1, Sme2.5_04463.1_g00003.1, Sme2.5_04464.1_g00006.1, Sme2.5_04464.1_g00008.1, Sme2.5_04467.1_g00004.1, Sme2.5_04468.1_g00001.1, Sme2.5_04468.1_g00002.1,
Sme2.5_04470.1_g00002.1, Sme2.5_04475.1_g00002.1, Sme2.5_04476.1_g00004.1, Sme2.5_04477.1_g00004.1, Sme2.5_04477.1_g00006.1, Sme2.5_04477.1_g00007.1, Sme2.5_04479.1_g00002.1, Sme2.5_04484.1_g00003.1, Sme2.5_04493.1_g00001.1, Sme2.5_04498.1_g00003.1, Sme2.5_04506.1_g00005.1, Sme2.5_04508.1_g00004.1, Sme2.5_04509.1_g00003.1, Sme2.5_04511.1_g00003.1, Sme2.5_04517.1_g00001.1, Sme2.5_04521.1_g00001.1, Sme2.5_04523.1_g00001.1, Sme2.5_04525.1_g00005.1, Sme2.5_04525.1_g00006.1, Sme2.5_04530.1_g00007.1, Sme2.5_04533.1_g00001.1, Sme2.5_04534.1_g00005.1, Sme2.5_04536.1_g00007.1, Sme2.5_04537.1_g00003.1, Sme2.5_04538.1_g00003.1,
Sme2.5_04540.1_g00002.1, Sme2.5_04540.1_g00004.1, Sme2.5_04541.1_g00003.1, Sme2.5_04541.1_g00013.1, Sme2.5_04542.1_g00001.1, Sme2.5_04544.1_g00004.1, Sme2.5_04548.1_g00001.1, Sme2.5_04549.1_g00003.1, Sme2.5_04550.1_g00005.1, Sme2.5_04552.1_g00005.1, Sme2.5_04555.1_g00005.1, Sme2.5_04556.1_g00006.1, Sme2.5_04556.1_g00012.1, Sme2.5_04557.1_g00002.1, Sme2.5_04561.1_g00003.1, Sme2.5_04562.1_g00001.1, Sme2.5_04562.1_g00005.1, Sme2.5_04563.1_g00003.1, Sme2.5_04564.1_g00010.1, Sme2.5_04565.1_g00001.1, Sme2.5_04565.1_g00003.1, Sme2.5_04567.1_g00001.1, Sme2.5_04567.1_g00006.1, Sme2.5_04568.1_g00001.1, Sme2.5_04572.1_g00002.1,
Sme2.5_04575.1_g00002.1, Sme2.5_04577.1_g00002.1, Sme2.5_04578.1_g00003.1, Sme2.5_04581.1_g00002.1, Sme2.5_04581.1_g00005.1, Sme2.5_04581.1_g00006.1, Sme2.5_04584.1_g00007.1, Sme2.5_04592.1_g00002.1, Sme2.5_04592.1_g00005.1, Sme2.5_04592.1_g00006.1, Sme2.5_04599.1_g00002.1, Sme2.5_04610.1_g00003.1, Sme2.5_04611.1_g00005.1, Sme2.5_04615.1_g00001.1, Sme2.5_04615.1_g00007.1, Sme2.5_04619.1_g00001.1, Sme2.5_04619.1_g00003.1, Sme2.5_04620.1_g00005.1, Sme2.5_04621.1_g00007.1, Sme2.5_04627.1_g00002.1, Sme2.5_04627.1_g00003.1, Sme2.5_04628.1_g00001.1, Sme2.5_04637.1_g00004.1, Sme2.5_04642.1_g00002.1, Sme2.5_04644.1_g00001.1,
Sme2.5_04644.1_g00002.1, Sme2.5_04644.1_g00003.1, Sme2.5_04645.1_g00003.1, Sme2.5_04649.1_g00003.1, Sme2.5_04649.1_g00004.1, Sme2.5_04649.1_g00005.1, Sme2.5_04650.1_g00003.1, Sme2.5_04650.1_g00004.1, Sme2.5_04651.1_g00004.1, Sme2.5_04652.1_g00001.1, Sme2.5_04655.1_g00005.1, Sme2.5_04657.1_g00002.1, Sme2.5_04657.1_g00004.1, Sme2.5_04659.1_g00002.1, Sme2.5_04659.1_g00003.1, Sme2.5_04662.1_g00002.1, Sme2.5_04663.1_g00003.1, Sme2.5_04663.1_g00005.1, Sme2.5_04666.1_g00005.1, Sme2.5_04671.1_g00002.1, Sme2.5_04671.1_g00007.1, Sme2.5_04674.1_g00001.1, Sme2.5_04675.1_g00002.1, Sme2.5_04675.1_g00004.1, Sme2.5_04677.1_g00008.1,
Sme2.5_04678.1_g00002.1, Sme2.5_04681.1_g00001.1, Sme2.5_04686.1_g00002.1, Sme2.5_04686.1_g00003.1, Sme2.5_04687.1_g00005.1, Sme2.5_04689.1_g00001.1, Sme2.5_04691.1_g00002.1, Sme2.5_04699.1_g00002.1, Sme2.5_04702.1_g00006.1, Sme2.5_04706.1_g00004.1, Sme2.5_04709.1_g00008.1, Sme2.5_04709.1_g00010.1, Sme2.5_04710.1_g00002.1, Sme2.5_04712.1_g00004.1, Sme2.5_04713.1_g00005.1, Sme2.5_04714.1_g00006.1, Sme2.5_04716.1_g00004.1, Sme2.5_04720.1_g00003.1, Sme2.5_04721.1_g00003.1, Sme2.5_04722.1_g00002.1, Sme2.5_04723.1_g00003.1, Sme2.5_04723.1_g00005.1, Sme2.5_04725.1_g00001.1, Sme2.5_04726.1_g00006.1, Sme2.5_04732.1_g00003.1,
Sme2.5_04732.1_g00004.1, Sme2.5_04732.1_g00006.1, Sme2.5_04733.1_g00002.1, Sme2.5_04733.1_g00003.1, Sme2.5_04733.1_g00006.1, Sme2.5_04735.1_g00005.1, Sme2.5_04742.1_g00007.1, Sme2.5_04745.1_g00004.1, Sme2.5_04747.1_g00002.1, Sme2.5_04749.1_g00005.1, Sme2.5_04750.1_g00002.1, Sme2.5_04750.1_g00004.1, Sme2.5_04752.1_g00001.1, Sme2.5_04752.1_g00003.1, Sme2.5_04752.1_g00004.1, Sme2.5_04754.1_g00002.1, Sme2.5_04761.1_g00002.1, Sme2.5_04762.1_g00001.1, Sme2.5_04762.1_g00002.1, Sme2.5_04764.1_g00001.1, Sme2.5_04764.1_g00003.1, Sme2.5_04766.1_g00003.1, Sme2.5_04767.1_g00003.1, Sme2.5_04767.1_g00005.1, Sme2.5_04772.1_g00003.1,
Sme2.5_04773.1_g00006.1, Sme2.5_04773.1_g00007.1, Sme2.5_04774.1_g00004.1, Sme2.5_04775.1_g00001.1, Sme2.5_04776.1_g00001.1, Sme2.5_04776.1_g00007.1, Sme2.5_04780.1_g00005.1, Sme2.5_04781.1_g00001.1, Sme2.5_04783.1_g00001.1, Sme2.5_04789.1_g00001.1, Sme2.5_04792.1_g00003.1, Sme2.5_04794.1_g00008.1, Sme2.5_04797.1_g00004.1, Sme2.5_04799.1_g00001.1, Sme2.5_04800.1_g00005.1, Sme2.5_04802.1_g00001.1, Sme2.5_04803.1_g00002.1, Sme2.5_04803.1_g00003.1, Sme2.5_04806.1_g00001.1, Sme2.5_04812.1_g00002.1, Sme2.5_04814.1_g00004.1, Sme2.5_04816.1_g00007.1, Sme2.5_04821.1_g00004.1, Sme2.5_04832.1_g00004.1, Sme2.5_04832.1_g00006.1,
Sme2.5_04835.1_g00002.1, Sme2.5_04836.1_g00001.1, Sme2.5_04836.1_g00002.1, Sme2.5_04836.1_g00003.1, Sme2.5_04836.1_g00004.1, Sme2.5_04839.1_g00003.1, Sme2.5_04839.1_g00004.1, Sme2.5_04843.1_g00001.1, Sme2.5_04843.1_g00007.1, Sme2.5_04843.1_g00008.1, Sme2.5_04844.1_g00001.1, Sme2.5_04844.1_g00002.1, Sme2.5_04848.1_g00004.1, Sme2.5_04852.1_g00002.1, Sme2.5_04853.1_g00006.1, Sme2.5_04858.1_g00002.1, Sme2.5_04861.1_g00003.1, Sme2.5_04865.1_g00003.1, Sme2.5_04865.1_g00005.1, Sme2.5_04866.1_g00003.1, Sme2.5_04868.1_g00003.1, Sme2.5_04868.1_g00004.1, Sme2.5_04873.1_g00002.1, Sme2.5_04873.1_g00003.1, Sme2.5_04876.1_g00002.1,
Sme2.5_04878.1_g00003.1, Sme2.5_04880.1_g00001.1, Sme2.5_04881.1_g00003.1, Sme2.5_04882.1_g00003.1, Sme2.5_04890.1_g00003.1, Sme2.5_04891.1_g00001.1, Sme2.5_04897.1_g00001.1, Sme2.5_04898.1_g00001.1, Sme2.5_04900.1_g00002.1, Sme2.5_04900.1_g00003.1, Sme2.5_04901.1_g00004.1, Sme2.5_04901.1_g00005.1, Sme2.5_04902.1_g00003.1, Sme2.5_04905.1_g00006.1, Sme2.5_04906.1_g00008.1, Sme2.5_04911.1_g00003.1, Sme2.5_04916.1_g00008.1, Sme2.5_04918.1_g00002.1, Sme2.5_04919.1_g00007.1, Sme2.5_04923.1_g00001.1, Sme2.5_04924.1_g00003.1, Sme2.5_04927.1_g00003.1, Sme2.5_04931.1_g00003.1, Sme2.5_04934.1_g00001.1, Sme2.5_04938.1_g00001.1,
Sme2.5_04939.1_g00002.1, Sme2.5_04939.1_g00003.1, Sme2.5_04948.1_g00005.1, Sme2.5_04950.1_g00001.1, Sme2.5_04951.1_g00001.1, Sme2.5_04951.1_g00011.1, Sme2.5_04954.1_g00003.1, Sme2.5_04959.1_g00002.1, Sme2.5_04959.1_g00004.1, Sme2.5_04960.1_g00005.1, Sme2.5_04961.1_g00003.1, Sme2.5_04962.1_g00003.1, Sme2.5_04963.1_g00001.1, Sme2.5_04963.1_g00002.1, Sme2.5_04964.1_g00006.1, Sme2.5_04965.1_g00005.1, Sme2.5_04966.1_g00002.1, Sme2.5_04972.1_g00002.1, Sme2.5_04974.1_g00005.1, Sme2.5_04976.1_g00002.1, Sme2.5_04978.1_g00004.1, Sme2.5_04981.1_g00003.1, Sme2.5_04982.1_g00005.1, Sme2.5_04983.1_g00001.1, Sme2.5_04983.1_g00006.1,
Sme2.5_04993.1_g00002.1, Sme2.5_04996.1_g00003.1, Sme2.5_04997.1_g00002.1, Sme2.5_04997.1_g00003.1, Sme2.5_04997.1_g00007.1, Sme2.5_04998.1_g00004.1, Sme2.5_04999.1_g00002.1, Sme2.5_05003.1_g00003.1, Sme2.5_05005.1_g00002.1, Sme2.5_05006.1_g00004.1, Sme2.5_05013.1_g00002.1, Sme2.5_05015.1_g00006.1, Sme2.5_05016.1_g00002.1, Sme2.5_05019.1_g00003.1, Sme2.5_05019.1_g00004.1, Sme2.5_05021.1_g00001.1, Sme2.5_05028.1_g00005.1, Sme2.5_05030.1_g00003.1, Sme2.5_05030.1_g00006.1, Sme2.5_05031.1_g00001.1, Sme2.5_05036.1_g00004.1, Sme2.5_05038.1_g00001.1, Sme2.5_05038.1_g00003.1, Sme2.5_05040.1_g00001.1, Sme2.5_05043.1_g00002.1,
Sme2.5_05045.1_g00004.1, Sme2.5_05045.1_g00005.1, Sme2.5_05048.1_g00002.1, Sme2.5_05052.1_g00001.1, Sme2.5_05052.1_g00003.1, Sme2.5_05052.1_g00004.1, Sme2.5_05052.1_g00005.1, Sme2.5_05053.1_g00002.1, Sme2.5_05054.1_g00001.1, Sme2.5_05063.1_g00001.1, Sme2.5_05066.1_g00003.1, Sme2.5_05066.1_g00006.1, Sme2.5_05067.1_g00001.1, Sme2.5_05067.1_g00002.1, Sme2.5_05067.1_g00005.1, Sme2.5_05072.1_g00002.1, Sme2.5_05072.1_g00007.1, Sme2.5_05073.1_g00001.1, Sme2.5_05073.1_g00002.1, Sme2.5_05075.1_g00004.1, Sme2.5_05078.1_g00006.1, Sme2.5_05083.1_g00004.1, Sme2.5_05086.1_g00002.1, Sme2.5_05086.1_g00003.1, Sme2.5_05086.1_g00004.1,
Sme2.5_05087.1_g00003.1, Sme2.5_05091.1_g00004.1, Sme2.5_05092.1_g00004.1, Sme2.5_05092.1_g00005.1, Sme2.5_05092.1_g00009.1, Sme2.5_05093.1_g00003.1, Sme2.5_05096.1_g00002.1, Sme2.5_05098.1_g00002.1, Sme2.5_05102.1_g00002.1, Sme2.5_05102.1_g00003.1, Sme2.5_05104.1_g00004.1, Sme2.5_05104.1_g00005.1, Sme2.5_05106.1_g00002.1, Sme2.5_05106.1_g00003.1, Sme2.5_05107.1_g00001.1, Sme2.5_05107.1_g00008.1, Sme2.5_05114.1_g00006.1, Sme2.5_05116.1_g00001.1, Sme2.5_05118.1_g00003.1, Sme2.5_05121.1_g00001.1, Sme2.5_05121.1_g00003.1, Sme2.5_05122.1_g00001.1, Sme2.5_05123.1_g00001.1, Sme2.5_05126.1_g00006.1, Sme2.5_05135.1_g00004.1,
Sme2.5_05136.1_g00001.1, Sme2.5_05136.1_g00005.1, Sme2.5_05136.1_g00008.1, Sme2.5_05136.1_g00010.1, Sme2.5_05139.1_g00002.1, Sme2.5_05139.1_g00004.1, Sme2.5_05142.1_g00002.1, Sme2.5_05143.1_g00001.1, Sme2.5_05145.1_g00005.1, Sme2.5_05147.1_g00004.1, Sme2.5_05148.1_g00001.1, Sme2.5_05158.1_g00004.1, Sme2.5_05167.1_g00004.1, Sme2.5_05168.1_g00005.1, Sme2.5_05168.1_g00006.1, Sme2.5_05172.1_g00006.1, Sme2.5_05177.1_g00003.1, Sme2.5_05178.1_g00003.1, Sme2.5_05180.1_g00002.1, Sme2.5_05180.1_g00003.1, Sme2.5_05189.1_g00001.1, Sme2.5_05192.1_g00003.1, Sme2.5_05193.1_g00002.1, Sme2.5_05195.1_g00004.1, Sme2.5_05198.1_g00003.1,
Sme2.5_05199.1_g00002.1, Sme2.5_05199.1_g00003.1, Sme2.5_05200.1_g00002.1, Sme2.5_05200.1_g00003.1, Sme2.5_05201.1_g00003.1, Sme2.5_05201.1_g00004.1, Sme2.5_05204.1_g00003.1, Sme2.5_05207.1_g00006.1, Sme2.5_05208.1_g00002.1, Sme2.5_05208.1_g00003.1, Sme2.5_05214.1_g00001.1, Sme2.5_05221.1_g00004.1, Sme2.5_05222.1_g00004.1, Sme2.5_05225.1_g00005.1, Sme2.5_05227.1_g00001.1, Sme2.5_05227.1_g00002.1, Sme2.5_05230.1_g00005.1, Sme2.5_05233.1_g00007.1, Sme2.5_05234.1_g00003.1, Sme2.5_05234.1_g00004.1, Sme2.5_05238.1_g00001.1, Sme2.5_05238.1_g00004.1, Sme2.5_05240.1_g00006.1, Sme2.5_05242.1_g00003.1, Sme2.5_05243.1_g00001.1,
Sme2.5_05245.1_g00005.1, Sme2.5_05246.1_g00004.1, Sme2.5_05247.1_g00011.1, Sme2.5_05247.1_g00012.1, Sme2.5_05249.1_g00002.1, Sme2.5_05249.1_g00006.1, Sme2.5_05250.1_g00003.1, Sme2.5_05253.1_g00004.1, Sme2.5_05254.1_g00003.1, Sme2.5_05254.1_g00004.1, Sme2.5_05254.1_g00005.1, Sme2.5_05257.1_g00005.1, Sme2.5_05257.1_g00006.1, Sme2.5_05261.1_g00001.1, Sme2.5_05265.1_g00003.1, Sme2.5_05267.1_g00003.1, Sme2.5_05269.1_g00004.1, Sme2.5_05272.1_g00005.1, Sme2.5_05273.1_g00001.1, Sme2.5_05274.1_g00003.1, Sme2.5_05276.1_g00002.1, Sme2.5_05276.1_g00003.1, Sme2.5_05278.1_g00003.1, Sme2.5_05280.1_g00001.1, Sme2.5_05281.1_g00003.1,
Sme2.5_05283.1_g00001.1, Sme2.5_05285.1_g00002.1, Sme2.5_05285.1_g00003.1, Sme2.5_05287.1_g00002.1, Sme2.5_05287.1_g00005.1, Sme2.5_05289.1_g00010.1, Sme2.5_05290.1_g00004.1, Sme2.5_05291.1_g00003.1, Sme2.5_05293.1_g00002.1, Sme2.5_05293.1_g00004.1, Sme2.5_05293.1_g00005.1, Sme2.5_05295.1_g00001.1, Sme2.5_05298.1_g00001.1, Sme2.5_05299.1_g00004.1, Sme2.5_05302.1_g00001.1, Sme2.5_05302.1_g00003.1, Sme2.5_05302.1_g00006.1, Sme2.5_05302.1_g00007.1, Sme2.5_05303.1_g00001.1, Sme2.5_05303.1_g00004.1, Sme2.5_05303.1_g00005.1, Sme2.5_05305.1_g00004.1, Sme2.5_05308.1_g00003.1, Sme2.5_05308.1_g00004.1, Sme2.5_05309.1_g00001.1,
Sme2.5_05311.1_g00005.1, Sme2.5_05312.1_g00003.1, Sme2.5_05312.1_g00004.1, Sme2.5_05313.1_g00001.1, Sme2.5_05316.1_g00003.1, Sme2.5_05316.1_g00004.1, Sme2.5_05318.1_g00005.1, Sme2.5_05319.1_g00001.1, Sme2.5_05323.1_g00011.1, Sme2.5_05324.1_g00003.1, Sme2.5_05329.1_g00001.1, Sme2.5_05334.1_g00002.1, Sme2.5_05334.1_g00007.1, Sme2.5_05347.1_g00005.1, Sme2.5_05355.1_g00002.1, Sme2.5_05356.1_g00011.1, Sme2.5_05356.1_g00012.1, Sme2.5_05357.1_g00004.1, Sme2.5_05359.1_g00001.1, Sme2.5_05360.1_g00002.1, Sme2.5_05369.1_g00002.1, Sme2.5_05372.1_g00005.1, Sme2.5_05374.1_g00001.1, Sme2.5_05379.1_g00006.1, Sme2.5_05381.1_g00002.1,
Sme2.5_05383.1_g00001.1, Sme2.5_05384.1_g00001.1, Sme2.5_05385.1_g00005.1, Sme2.5_05386.1_g00002.1, Sme2.5_05387.1_g00006.1, Sme2.5_05387.1_g00007.1, Sme2.5_05389.1_g00001.1, Sme2.5_05389.1_g00002.1, Sme2.5_05389.1_g00004.1, Sme2.5_05390.1_g00003.1, Sme2.5_05392.1_g00002.1, Sme2.5_05393.1_g00008.1, Sme2.5_05394.1_g00003.1, Sme2.5_05394.1_g00004.1, Sme2.5_05396.1_g00006.1, Sme2.5_05398.1_g00004.1, Sme2.5_05399.1_g00001.1, Sme2.5_05401.1_g00002.1, Sme2.5_05401.1_g00004.1, Sme2.5_05402.1_g00002.1, Sme2.5_05402.1_g00003.1, Sme2.5_05405.1_g00003.1, Sme2.5_05406.1_g00005.1, Sme2.5_05408.1_g00003.1, Sme2.5_05420.1_g00003.1,
Sme2.5_05420.1_g00006.1, Sme2.5_05421.1_g00001.1, Sme2.5_05421.1_g00004.1, Sme2.5_05421.1_g00006.1, Sme2.5_05422.1_g00004.1, Sme2.5_05423.1_g00002.1, Sme2.5_05428.1_g00004.1, Sme2.5_05428.1_g00009.1, Sme2.5_05430.1_g00005.1, Sme2.5_05431.1_g00003.1, Sme2.5_05432.1_g00002.1, Sme2.5_05435.1_g00002.1, Sme2.5_05435.1_g00006.1, Sme2.5_05435.1_g00007.1, Sme2.5_05435.1_g00008.1, Sme2.5_05436.1_g00001.1, Sme2.5_05436.1_g00002.1, Sme2.5_05436.1_g00003.1, Sme2.5_05437.1_g00005.1, Sme2.5_05437.1_g00007.1, Sme2.5_05438.1_g00003.1, Sme2.5_05438.1_g00004.1, Sme2.5_05439.1_g00001.1, Sme2.5_05440.1_g00001.1, Sme2.5_05446.1_g00004.1,
Sme2.5_05446.1_g00005.1, Sme2.5_05448.1_g00001.1, Sme2.5_05449.1_g00006.1, Sme2.5_05452.1_g00013.1, Sme2.5_05454.1_g00001.1, Sme2.5_05456.1_g00005.1, Sme2.5_05459.1_g00004.1, Sme2.5_05466.1_g00002.1, Sme2.5_05470.1_g00003.1, Sme2.5_05473.1_g00004.1, Sme2.5_05474.1_g00002.1, Sme2.5_05478.1_g00001.1, Sme2.5_05479.1_g00003.1, Sme2.5_05483.1_g00002.1, Sme2.5_05485.1_g00005.1, Sme2.5_05490.1_g00002.1, Sme2.5_05493.1_g00002.1, Sme2.5_05493.1_g00003.1, Sme2.5_05494.1_g00005.1, Sme2.5_05497.1_g00003.1, Sme2.5_05499.1_g00002.1, Sme2.5_05503.1_g00002.1, Sme2.5_05508.1_g00001.1, Sme2.5_05513.1_g00002.1, Sme2.5_05514.1_g00003.1,
Sme2.5_05517.1_g00008.1, Sme2.5_05523.1_g00001.1, Sme2.5_05525.1_g00001.1, Sme2.5_05532.1_g00006.1, Sme2.5_05534.1_g00001.1, Sme2.5_05536.1_g00003.1, Sme2.5_05537.1_g00002.1, Sme2.5_05545.1_g00002.1, Sme2.5_05548.1_g00002.1, Sme2.5_05550.1_g00002.1, Sme2.5_05553.1_g00009.1, Sme2.5_05555.1_g00006.1, Sme2.5_05555.1_g00007.1, Sme2.5_05561.1_g00004.1, Sme2.5_05562.1_g00003.1, Sme2.5_05563.1_g00008.1, Sme2.5_05566.1_g00001.1, Sme2.5_05566.1_g00010.1, Sme2.5_05567.1_g00001.1, Sme2.5_05568.1_g00001.1, Sme2.5_05569.1_g00002.1, Sme2.5_05571.1_g00001.1, Sme2.5_05572.1_g00003.1, Sme2.5_05577.1_g00003.1, Sme2.5_05584.1_g00001.1,
Sme2.5_05587.1_g00003.1, Sme2.5_05593.1_g00002.1, Sme2.5_05600.1_g00005.1, Sme2.5_05600.1_g00007.1, Sme2.5_05602.1_g00002.1, Sme2.5_05602.1_g00006.1, Sme2.5_05603.1_g00002.1, Sme2.5_05605.1_g00004.1, Sme2.5_05606.1_g00004.1, Sme2.5_05607.1_g00005.1, Sme2.5_05618.1_g00001.1, Sme2.5_05618.1_g00002.1, Sme2.5_05625.1_g00002.1, Sme2.5_05628.1_g00006.1, Sme2.5_05638.1_g00002.1, Sme2.5_05652.1_g00004.1, Sme2.5_05653.1_g00001.1, Sme2.5_05658.1_g00002.1, Sme2.5_05662.1_g00002.1, Sme2.5_05666.1_g00002.1, Sme2.5_05669.1_g00004.1, Sme2.5_05670.1_g00001.1, Sme2.5_05670.1_g00002.1, Sme2.5_05676.1_g00004.1, Sme2.5_05678.1_g00003.1,
Sme2.5_05686.1_g00002.1, Sme2.5_05691.1_g00004.1, Sme2.5_05692.1_g00001.1, Sme2.5_05694.1_g00003.1, Sme2.5_05697.1_g00003.1, Sme2.5_05704.1_g00006.1, Sme2.5_05708.1_g00002.1, Sme2.5_05709.1_g00002.1, Sme2.5_05711.1_g00001.1, Sme2.5_05711.1_g00002.1, Sme2.5_05712.1_g00001.1, Sme2.5_05712.1_g00002.1, Sme2.5_05712.1_g00003.1, Sme2.5_05713.1_g00001.1, Sme2.5_05714.1_g00004.1, Sme2.5_05716.1_g00001.1, Sme2.5_05719.1_g00002.1, Sme2.5_05719.1_g00006.1, Sme2.5_05721.1_g00005.1, Sme2.5_05722.1_g00006.1, Sme2.5_05723.1_g00001.1, Sme2.5_05731.1_g00001.1, Sme2.5_05733.1_g00004.1, Sme2.5_05735.1_g00003.1, Sme2.5_05746.1_g00009.1,
Sme2.5_05748.1_g00004.1, Sme2.5_05749.1_g00004.1, Sme2.5_05752.1_g00003.1, Sme2.5_05755.1_g00007.1, Sme2.5_05756.1_g00006.1, Sme2.5_05758.1_g00002.1, Sme2.5_05759.1_g00001.1, Sme2.5_05759.1_g00003.1, Sme2.5_05765.1_g00001.1, Sme2.5_05767.1_g00001.1, Sme2.5_05768.1_g00001.1, Sme2.5_05768.1_g00003.1, Sme2.5_05769.1_g00003.1, Sme2.5_05770.1_g00001.1, Sme2.5_05774.1_g00001.1, Sme2.5_05774.1_g00003.1, Sme2.5_05777.1_g00002.1, Sme2.5_05778.1_g00001.1, Sme2.5_05784.1_g00003.1, Sme2.5_05785.1_g00006.1, Sme2.5_05786.1_g00003.1, Sme2.5_05786.1_g00004.1, Sme2.5_05787.1_g00003.1, Sme2.5_05788.1_g00008.1, Sme2.5_05790.1_g00002.1,
Sme2.5_05790.1_g00004.1, Sme2.5_05792.1_g00003.1, Sme2.5_05793.1_g00004.1, Sme2.5_05794.1_g00005.1, Sme2.5_05794.1_g00008.1, Sme2.5_05796.1_g00004.1, Sme2.5_05796.1_g00008.1, Sme2.5_05796.1_g00009.1, Sme2.5_05798.1_g00002.1, Sme2.5_05804.1_g00003.1, Sme2.5_05807.1_g00002.1, Sme2.5_05811.1_g00001.1, Sme2.5_05811.1_g00004.1, Sme2.5_05813.1_g00004.1, Sme2.5_05816.1_g00002.1, Sme2.5_05817.1_g00003.1, Sme2.5_05817.1_g00006.1, Sme2.5_05827.1_g00005.1, Sme2.5_05833.1_g00001.1, Sme2.5_05833.1_g00003.1, Sme2.5_05834.1_g00004.1, Sme2.5_05836.1_g00003.1, Sme2.5_05842.1_g00001.1, Sme2.5_05849.1_g00001.1, Sme2.5_05852.1_g00005.1,
Sme2.5_05854.1_g00003.1, Sme2.5_05857.1_g00002.1, Sme2.5_05858.1_g00001.1, Sme2.5_05858.1_g00007.1, Sme2.5_05859.1_g00002.1, Sme2.5_05864.1_g00003.1, Sme2.5_05864.1_g00006.1, Sme2.5_05870.1_g00003.1, Sme2.5_05872.1_g00002.1, Sme2.5_05875.1_g00002.1, Sme2.5_05876.1_g00001.1, Sme2.5_05877.1_g00004.1, Sme2.5_05878.1_g00006.1, Sme2.5_05879.1_g00002.1, Sme2.5_05879.1_g00004.1, Sme2.5_05881.1_g00002.1, Sme2.5_05882.1_g00002.1, Sme2.5_05882.1_g00004.1, Sme2.5_05885.1_g00002.1, Sme2.5_05891.1_g00001.1, Sme2.5_05892.1_g00002.1, Sme2.5_05893.1_g00008.1, Sme2.5_05903.1_g00003.1, Sme2.5_05906.1_g00001.1, Sme2.5_05907.1_g00001.1,
Sme2.5_05907.1_g00005.1, Sme2.5_05910.1_g00001.1, Sme2.5_05910.1_g00002.1, Sme2.5_05911.1_g00001.1, Sme2.5_05911.1_g00004.1, Sme2.5_05914.1_g00003.1, Sme2.5_05915.1_g00003.1, Sme2.5_05917.1_g00003.1, Sme2.5_05920.1_g00005.1, Sme2.5_05922.1_g00005.1, Sme2.5_05926.1_g00001.1, Sme2.5_05929.1_g00001.1, Sme2.5_05930.1_g00003.1, Sme2.5_05937.1_g00005.1, Sme2.5_05940.1_g00001.1, Sme2.5_05940.1_g00004.1, Sme2.5_05942.1_g00005.1, Sme2.5_05943.1_g00001.1, Sme2.5_05948.1_g00004.1, Sme2.5_05948.1_g00006.1, Sme2.5_05953.1_g00004.1, Sme2.5_05959.1_g00002.1, Sme2.5_05960.1_g00004.1, Sme2.5_05967.1_g00002.1, Sme2.5_05974.1_g00007.1,
Sme2.5_05982.1_g00002.1, Sme2.5_05982.1_g00003.1, Sme2.5_05984.1_g00001.1, Sme2.5_05987.1_g00002.1, Sme2.5_05989.1_g00002.1, Sme2.5_05990.1_g00003.1, Sme2.5_05993.1_g00002.1, Sme2.5_05997.1_g00002.1, Sme2.5_06002.1_g00005.1, Sme2.5_06009.1_g00002.1, Sme2.5_06013.1_g00002.1, Sme2.5_06013.1_g00003.1, Sme2.5_06013.1_g00005.1, Sme2.5_06014.1_g00002.1, Sme2.5_06020.1_g00003.1, Sme2.5_06021.1_g00002.1, Sme2.5_06021.1_g00003.1, Sme2.5_06023.1_g00002.1, Sme2.5_06023.1_g00003.1, Sme2.5_06024.1_g00001.1, Sme2.5_06028.1_g00002.1, Sme2.5_06028.1_g00003.1, Sme2.5_06030.1_g00003.1, Sme2.5_06032.1_g00003.1, Sme2.5_06036.1_g00002.1,
Sme2.5_06038.1_g00004.1, Sme2.5_06040.1_g00003.1, Sme2.5_06042.1_g00005.1, Sme2.5_06048.1_g00002.1, Sme2.5_06053.1_g00003.1, Sme2.5_06054.1_g00001.1, Sme2.5_06056.1_g00003.1, Sme2.5_06057.1_g00001.1, Sme2.5_06060.1_g00003.1, Sme2.5_06061.1_g00001.1, Sme2.5_06063.1_g00002.1, Sme2.5_06064.1_g00002.1, Sme2.5_06066.1_g00001.1, Sme2.5_06075.1_g00007.1, Sme2.5_06078.1_g00005.1, Sme2.5_06080.1_g00001.1, Sme2.5_06083.1_g00004.1, Sme2.5_06085.1_g00002.1, Sme2.5_06086.1_g00001.1, Sme2.5_06090.1_g00002.1, Sme2.5_06091.1_g00004.1, Sme2.5_06093.1_g00003.1, Sme2.5_06093.1_g00004.1, Sme2.5_06099.1_g00004.1, Sme2.5_06099.1_g00006.1,
Sme2.5_06099.1_g00007.1, Sme2.5_06103.1_g00002.1, Sme2.5_06111.1_g00004.1, Sme2.5_06112.1_g00001.1, Sme2.5_06124.1_g00003.1, Sme2.5_06127.1_g00004.1, Sme2.5_06129.1_g00003.1, Sme2.5_06133.1_g00002.1, Sme2.5_06133.1_g00003.1, Sme2.5_06139.1_g00003.1, Sme2.5_06140.1_g00001.1, Sme2.5_06140.1_g00003.1, Sme2.5_06140.1_g00005.1, Sme2.5_06147.1_g00004.1, Sme2.5_06152.1_g00003.1, Sme2.5_06152.1_g00004.1, Sme2.5_06156.1_g00002.1, Sme2.5_06156.1_g00003.1, Sme2.5_06157.1_g00002.1, Sme2.5_06157.1_g00003.1, Sme2.5_06158.1_g00003.1, Sme2.5_06169.1_g00004.1, Sme2.5_06169.1_g00005.1, Sme2.5_06171.1_g00002.1, Sme2.5_06171.1_g00008.1,
Sme2.5_06177.1_g00003.1, Sme2.5_06179.1_g00001.1, Sme2.5_06182.1_g00004.1, Sme2.5_06182.1_g00005.1, Sme2.5_06183.1_g00003.1, Sme2.5_06185.1_g00003.1, Sme2.5_06187.1_g00002.1, Sme2.5_06194.1_g00003.1, Sme2.5_06195.1_g00006.1, Sme2.5_06196.1_g00004.1, Sme2.5_06198.1_g00001.1, Sme2.5_06203.1_g00005.1, Sme2.5_06204.1_g00004.1, Sme2.5_06205.1_g00002.1, Sme2.5_06205.1_g00003.1, Sme2.5_06214.1_g00004.1, Sme2.5_06214.1_g00006.1, Sme2.5_06217.1_g00001.1, Sme2.5_06218.1_g00001.1, Sme2.5_06224.1_g00003.1, Sme2.5_06224.1_g00008.1, Sme2.5_06225.1_g00003.1, Sme2.5_06227.1_g00004.1, Sme2.5_06234.1_g00001.1, Sme2.5_06238.1_g00001.1,
Sme2.5_06238.1_g00004.1, Sme2.5_06252.1_g00001.1, Sme2.5_06253.1_g00001.1, Sme2.5_06253.1_g00002.1, Sme2.5_06254.1_g00005.1, Sme2.5_06256.1_g00004.1, Sme2.5_06258.1_g00005.1, Sme2.5_06260.1_g00002.1, Sme2.5_06260.1_g00003.1, Sme2.5_06261.1_g00004.1, Sme2.5_06262.1_g00001.1, Sme2.5_06270.1_g00001.1, Sme2.5_06271.1_g00003.1, Sme2.5_06272.1_g00002.1, Sme2.5_06275.1_g00001.1, Sme2.5_06275.1_g00003.1, Sme2.5_06279.1_g00001.1, Sme2.5_06286.1_g00002.1, Sme2.5_06288.1_g00003.1, Sme2.5_06289.1_g00001.1, Sme2.5_06292.1_g00001.1, Sme2.5_06293.1_g00003.1, Sme2.5_06294.1_g00004.1, Sme2.5_06305.1_g00001.1, Sme2.5_06315.1_g00003.1
